L-cysteine biosynthesis in Aggregatimonas sangjinii

Class: Amino-acid biosynthesis. Proteins placed by automatic annotation (unreviewed entries).

Sub-pathway: L-cysteine from L-serine
Step 2 of 2: cysteine synthase (EC 2.5.1.47). Genes: cysM (FGM00_08200, A0A5B7SN52)
  O-acetyl-L-serine + hydrogen sulfide = L-cysteine + acetate [RHEA:14829]
